One subsystem of EMBL GEMs Methylocystis parvus OBBP, a genome-scale metabolic model of Methylocystis parvus OBBP: 5 reactions and 4 genes.
The model file names no subsystems; reactions are grouped by the subsystem or pathway that their identifiers have in BiGG, VMH, KEGG or MetaCyc, so a group may be only a fragment of its pathway.

- Adenosine 5'-phosphosulfate + Reduced thioredoxin => AMP + 2 H+ + Sulfite + Oxidized thioredoxin in the cytosol. Adenosine 5'-phosphosulfate reductase; (EC 1.8.4.10), encoded by WP_016919861.1.
- 5 H+ + 3 NADPH + Sulfite => 3 H2O + Hydrogen sulfide + 3 NADP+ in the cytosol. Sulfite reductase (NADPH2) (EC 1.8.1.2), encoded by WP_016919859.1 and WP_016921702.1.
- 2 Reduced glutathione + Thiosulfate <=> Oxidized glutathione + Hydrogen sulfide + Sulfite in the cytosol. Thiosulfate Reductase (EC 2.8.1.3), no gene assigned.
- Reduced FMN + O2 + Taurine => Aminoacetaldehyde + FMN + H+ + H2O + Sulfite in the cytosol. FMNH2 dependent monooxygenase, no gene assigned.
- Aminoacetaldehyde + H2O + NAD+ => Glycine + 2 H+ + NADH in the cytosol. Aminoacetaldehyde oxidation, encoded by WP_016918329.1.

Genes: WP_016918329.1, WP_016919861.1, WP_016919859.1, WP_016921702.1

Subsystem: Sulfur metabolism